One subsystem of AGORA2 Catenibacterium mitsuokai ERR2221198, a genome-scale metabolic model of Catenibacterium mitsuokai ERR2221198, version 2.01: 11 reactions and 11 genes.

- ATP + 5-Phospho-alpha-D-ribose 1-diphosphate -> Diphosphate + 1-(5-Phosphoribosyl)-ATP in the cytosol. ATP phosphoribosyltransferase (EC 2.4.2.17), encoded by ERR2221198.contigs.RAST.CDS.1674 or (ERR2221198.contigs.RAST.CDS.1673 and unknown gene).
- H2O + 1-(5-Phosphoribosyl)-ATP -> H+ + Diphosphate + 1-(5-Phosphoribosyl)-AMP in the cytosol. phosphoribosyl-ATP pyrophosphatase (EC 3.6.1.31), encoded by ERR2221198.contigs.RAST.CDS.1680 and ERR2221198.contigs.RAST.CDS.1680.
- H2O + 1-(5-Phosphoribosyl)-AMP -> 1-(5-Phosphoribosyl)-5-[(5-phosphoribosylamino)methylideneamino]imidazole-4-carboxamide in the cytosol. phosphoribosyl-AMP cyclohydrolase (EC 3.5.4.19), encoded by ERR2221198.contigs.RAST.CDS.1680 and ERR2221198.contigs.RAST.CDS.1680.
- 1-(5-Phosphoribosyl)-5-[(5-phosphoribosylamino)methylideneamino]imidazole-4-carboxamide <-> 5-[(5-phospho-1-deoxyribulos-1-ylamino)methylideneamino]-1-(5-phosphoribosyl)imidazole-4-carboxamide in the cytosol. 1-(5-phosphoribosyl)-5-[(5-phosphoribosylamino)methylideneamino)imidazole-4-carboxamide isomerase (EC 5.3.1.16), encoded by ERR2221198.contigs.RAST.CDS.1678.
- L-glutamine + 5-[(5-phospho-1-deoxyribulos-1-ylamino)methylideneamino]-1-(5-phosphoribosyl)imidazole-4-carboxamide -> 5-Amino-1-(5-Phospho-D-ribosyl)imidazole-4-carboxamide + D-erythro-1-(Imidazol-4-yl)glycerol 3-phosphate + L-glutamate + H+ in the cytosol. Imidazole-glycerol-3-phosphate synthase (EC 2.4.2.-), encoded by ERR2221198.contigs.RAST.CDS.1677 and ERR2221198.contigs.RAST.CDS.1679.
- D-erythro-1-(Imidazol-4-yl)glycerol 3-phosphate -> H2O + 3-(Imidazol-4-yl)-2-oxopropyl phosphate in the cytosol. imidazoleglycerol-phosphate dehydratase (EC 4.2.1.19), encoded by ERR2221198.contigs.RAST.CDS.1676.
- 2-Oxoglutarate + L-Histidinol phosphate <-> L-glutamate + 3-(Imidazol-4-yl)-2-oxopropyl phosphate in the cytosol. Histidinol-phosphate aminotransferase (EC 2.6.1.9), encoded by ERR2221198.contigs.RAST.CDS.483 and unknown gene.
- H2O + L-Histidinol phosphate -> L-Histidinol + phosphate in the cytosol. histidinol-phosphatase (EC 3.1.3.15), encoded by ERR2221198.contigs.RAST.CDS.1682.
- L-Histidinol + NAD+ <-> H+ + L-Histidinal + NADH in the cytosol. L-histidinol:NAD+ oxidoreductase, encoded by ERR2221198.contigs.RAST.CDS.1675.
- H2O + L-Histidinal + NAD+ -> 2 H+ + L-histidine + NADH in the cytosol. L-histidinal:NAD+ oxidoreductase, encoded by ERR2221198.contigs.RAST.CDS.1675.
- H2O + imidazole-4-acetaldehyde + NAD+ -> 2 H+ + imidazol-4-ylacetate + NADH in the cytosol. Imidazole Acetaldeyde Dehydrogenase (EC 1.2.1.3), encoded by ERR2221198.contigs.RAST.CDS.244.

Subsystem: Histidine metabolism